Urate degradation in Mesorhizobium helmanticense

Class: Purine metabolism. Proteins placed by automatic annotation (unreviewed entries).

Other members. Genes: C9427_10645 (A0A2T4IY36)
